EMBL GEMs Chitinibacter tainanensis DSM 15459: Pentose phosphate pathway
Organism: Chitinibacter tainanensis DSM 15459
12 reactions and 10 genes.
The model file names no subsystems; reactions are grouped by the subsystem or pathway that their identifiers have in BiGG, VMH, KEGG or MetaCyc, so a group may be only a fragment of its pathway.

1. Sedoheptulose 1,7-bisphosphate D-glyceraldehyde-3-phosphate-lyase (FBA3), EC 4.1.2.13
   Sedoheptulose 1,7-bisphosphate <-> Dihydroxyacetone phosphate + D-Erythrose 4-phosphate  (cytosol)
   Genes: WP_028449919.1

2. Transaldolase (TALA), EC 2.2.1.2
   Glyceraldehyde 3-phosphate + Sedoheptulose 7-phosphate <-> D-Erythrose 4-phosphate + D-Fructose 6-phosphate  (cytosol)
   Genes: WP_028450007.1

3. Transketolase (TKT2), EC 2.2.1.1
   D-Erythrose 4-phosphate + D-Xylulose 5-phosphate <-> D-Fructose 6-phosphate + Glyceraldehyde 3-phosphate  (cytosol)
   Genes: WP_034619449.1

4. Transketolase (TKT1), EC 2.2.1.1
   Alpha-D-Ribose 5-phosphate + D-Xylulose 5-phosphate <-> Glyceraldehyde 3-phosphate + Sedoheptulose 7-phosphate  (cytosol)
   Genes: WP_034619449.1

5. Beta-D-Glucose-6-phosphate NADP+ 1-oxoreductase (G6PBDH), EC 1.1.1.49
   NADP+ + Beta D glucose 6 phosphate -> 6-phospho-D-glucono-1,5-lactone + H+ + NADPH  (cytosol)
   Genes: WP_028449560.1

6. Glucose 6-phosphate dehydrogenase (G6PDH2r), EC 1.1.1.49
   D-Glucose 6-phosphate + NADP+ <-> 6-phospho-D-glucono-1,5-lactone + H+ + NADPH  (cytosol)
   Genes: WP_028449560.1

7. 6-phosphogluconolactonase (PGL), EC 3.1.1.31
   6-phospho-D-glucono-1,5-lactone + H2O -> 6-Phospho-D-gluconate + H+  (cytosol)
   Genes: WP_034619263.1

8. 6-phosphogluconate dehydratase (EDD), EC 4.2.1.12
   6-Phospho-D-gluconate -> 2-Dehydro-3-deoxy-D-gluconate 6-phosphate + H2O  (cytosol)
   Genes: WP_028449559.1

9. 2-dehydro-3-deoxy-phosphogluconate aldolase (EDA), EC 4.1.2.55
   2-Dehydro-3-deoxy-D-gluconate 6-phosphate -> Glyceraldehyde 3-phosphate + Pyruvate  (cytosol)
   Genes: WP_034619262.1

10. Phosphogluconate dehydrogenase (GND), EC 1.1.1.44
   6-Phospho-D-gluconate + NADP+ -> CO2 + NADPH + D-Ribulose 5-phosphate  (cytosol)
   Genes: WP_028450281.1

11. Ribulose 5-phosphate 3-epimerase (RPE), EC 5.1.3.1
   D-Ribulose 5-phosphate <-> D-Xylulose 5-phosphate  (cytosol)
   Genes: WP_028448926.1

12. Ribose-5-phosphate isomerase (RPI), EC 5.3.1.6
   Alpha-D-Ribose 5-phosphate <-> D-Ribulose 5-phosphate  (cytosol)
   Genes: WP_028450295.1

Genes: WP_034619262.1, WP_028449559.1, WP_028449919.1, WP_028449560.1, WP_028450281.1, WP_034619263.1, WP_028448926.1, WP_028450295.1, WP_028450007.1, WP_034619449.1